MAPK signaling pathway - fly - Mycetomoellerius zeteki
KEGG pathway mzt04013
Organism: Mycetomoellerius zeteki (Eukaryotes > Animals > Insects > Hymenoptera)
Derived from the reference map by orthology, which does not show that the pathway is active here.
Only part of this genome's gene assignments is listed here.
Class: Environmental Information Processing > Signal transduction

The mitogen-activated protein kinase (MAPK) signaling cascades that are highly conserved from yeast to mammals use protein phosphorylation to convey signals intracellularly, and play a crucial role in mitosis, apoptosis, motility and metabolism. In fruit fly, three major classes of MAPK pathways have been distinguished with little or no redundancy, including extracellular signal-regulated kinase (ERK) / Rolled, c-Jun N-terminal kinase (JNK) / Bsk, and p38 kinase. Signals from growth factors or mitogens are dominantly transduced by the ERK pathway, whereas the JNK and p38 pathways are activated mostly by environmental stresses. The MAPK signaling cascades are typically linked to regulation of gene expression, because transcription factors are often the targets of regulatory phosphorylation events.

## Interactions and regulation (reference wiring, genes placed by orthology)
  108727683 [KEK1] inhibits Egfr.
  Egfr activates Shc and dos.
  Shc activates Sos.
  Sos activates Ras85D.
  Ras85D activates Raf.
  Raf binds 14-3-3zeta.
  Raf phosphorylates Dsor1.
  Dsor1 phosphorylates rl.
  rl inhibits cic and aop by phosphorylation.
  rl phosphorylates pnt.
  pnt induces expression of 108731468 [PROX1].
  cic represses expression of tll and 108730828 [HKB].
  aop represses expression of 108731468 [PROX1] and 108722467 [LZ].
  108722467 [LZ] induces expression of 108731468 [PROX1].
  vap inhibits Ras85D.
  boss inhibits sev.
  sev activates drk, dos and 108729859 [PTPN11].
  drk activates dos and Sos.
  108729859 [PTPN11] activates drk and dos.
  sty inhibits drk.
  sty activates RasGAP1.
  RasGAP1 inhibits Ras85D.
  mts dephosphorylates ksr and Raf.
  ksr binds 14-3-3zeta.
  msk activates rl.
  emb inhibits aop.
  eff inhibits ttk by ubiquitination.
  ttk represses expression of 108722467 [LZ].
  Src42A phosphorylates Dok.
  Src64B phosphorylates Dok.
  Btk29A phosphorylates Dok.
  108720816 [RREB1] inhibits the complex of Jra + kay.
  The complex of Jra + kay induces expression of 108720867 [BMP4], chic and 108721327 [DUSP10].
  108721327 [DUSP10] inhibits bsk by dephosphorylation.
  bsk phosphorylates Jra.
  bsk inhibits aop by phosphorylation.
  aop represses expression of 108720867 [BMP4], chic and 108721327 [DUSP10].
  Jra binds kay.
  108721522 [RAW] inhibits the complex of Jra + kay.
  egr activates wgn.
  wgn activates 108725003 [TRAF6].
  108725003 [TRAF6] binds 108723827 [MAP3K7].
  108723827 [MAP3K7] phosphorylates 108732077 [MAP2K7] and 108727500 [MAP2K4].
  108727500 [MAP2K4] phosphorylates bsk.
  108732077 [MAP2K7] phosphorylates bsk.
  Mtl/Rac1/108727118 [RAC1] activates 108726545 [MAP3K9].
  108726545 [MAP3K9] phosphorylates 108732077 [MAP2K7].
  108730644 [PPM1B] inhibits 108726545 [MAP3K9] and 108723827 [MAP3K7] by dephosphorylation.
  Cka binds bsk, 108732077 [MAP2K7], Jra and kay.
  CYLD activates 108725003 [TRAF6].
  Tab2 binds 108725003 [TRAF6] and 108723827 [MAP3K7].
  Mekk1 phosphorylates lic.
  lic phosphorylates 108730851 [P38].
  108730851 [P38] phosphorylates Atf-2 and Mef2.
  108730851 [P38] indirectly induces expression of bi.
  Atf-2 induces expression of Duox.
  Mef2 induces expression of Sod2.
  Ask1 phosphorylates lic.
  108723827 [MAP3K7] phosphorylates lic.
  108726545 [MAP3K9] phosphorylates lic.
  108720867 [BMP4] activates tkv.
  tkv acts indirectly on 108730851 [P38].

## Genes
  aos (108730075): protein giant-lens (argos) [K02104]
  pnt (108721944): (RefSeq) ETS-like protein pointed isoform X1 [K02678]
  Sos (108721109): son of sevenless [K03099]
  108725003: TNF receptor-associated factor 6 [K03175; EC 2.3.2.27]
  aop (108725169): (RefSeq) ets DNA-binding protein pokkuri [K03211]
  vap (108725272): Ras GTPase-activating protein 1 [K04352]
  Egfr (108726392): epidermal growth factor receptor [K04361; EC 2.7.10.1]
  drk (108724245): growth factor receptor-bound protein 2 [K04364]
  Raf (108720856): B-Raf proto-oncogene serine/threonine-protein kinase [K04365; EC 2.7.11.1]
  Dsor1 (108728917): mitogen-activated protein kinase kinase 1 [K04368; EC 2.7.12.2]
  rl (108724095): (RefSeq) mitogen-activated protein kinase 1 [K04371; EC 2.7.11.24]
  mts (108731816): (RefSeq) serine\/threonine-protein phosphatase 2A catalytic subunit beta isoform [K04382; EC 3.1.3.16]
  Mtl (108725892): Ras-related C3 botulinum toxin substrate 1 [K04392]
  108727118: Ras-related C3 botulinum toxin substrate 1 [K04392]
  Rac1 (108729774): Ras-related C3 botulinum toxin substrate 1 [K04392]
  Tab2 (108724744): TAK1-binding protein 2 [K04404]
  108726545: mitogen-activated protein kinase kinase kinase 9 [K04417; EC 2.7.11.25]
  Ask1 (108725561): mitogen-activated protein kinase kinase kinase 5 [K04426; EC 2.7.11.25]
  108723827: mitogen-activated protein kinase kinase kinase 7 [K04427; EC 2.7.11.25]
  Mekk1 (108731413): mitogen-activated protein kinase kinase kinase 4 [K04428; EC 2.7.11.25]
  108727500: mitogen-activated protein kinase kinase 4 [K04430; EC 2.7.12.2]
  108732077: mitogen-activated protein kinase kinase 7 [K04431; EC 2.7.12.2]
  lic (108721780): mitogen-activated protein kinase kinase 3 [K04432; EC 2.7.12.2]
  bsk (108732012): mitogen-activated protein kinase 8/9/10 (c-Jun N-terminal kinase) [K04440; EC 2.7.11.24]
  108730851: p38 MAP kinase [K04441; EC 2.7.11.24]
  Jra (108728405): (RefSeq) transcription factor AP-1 [K04448]
  Atf-2 (108728733): (RefSeq) cyclic AMP-dependent transcription factor ATF-2 isoform X1 [K04450]
  108730644: protein phosphatase 1B [K04461; EC 3.1.3.16]
  108723895: F-box-like\/WD repeat-containing protein TBL1XR1 [K04508]
  Sod2 (108728182): superoxide dismutase, Fe-Mn family [K04564; EC 1.15.1.1]
  boss (108728677): bride of sevenless protein [K04623]
  108720867: bone morphogenetic protein 4 [K04662]
  sev (108728592): proto-oncogene tyrosine-protein kinase ROS [K05088; EC 2.7.10.1]
  Src64B (108723792): tyrosine-protein kinase Src [K05704; EC 2.7.10.2]
  chic (108730321): profilin [K05759]
  Shc (108728200): SHC-transforming protein 1 [K06279]
  eff (108720347): ubiquitin-conjugating enzyme E2 D [K06689; EC 2.3.2.23]
  108729859: tyrosine-protein phosphatase non-receptor type 11 [K07293; EC 3.1.3.48]
  Btk29A (108731189): tyrosine-protein kinase Tec [K07364; EC 2.7.10.2]
  Ras85D (108725274): GTPase KRas [K07827]
  tll (108720284): (RefSeq) nuclear receptor subfamily 2 group E member 1 [K08545]
  CYLD (108727053): ubiquitin carboxyl-terminal hydrolase CYLD [K08601; EC 3.4.19.12]
  Src42A (108722175): fyn-related kinase [K08892; EC 2.7.10.2]
  kay (108727605): (RefSeq) transcription factor kayak isoform X1 [K09031]
  ttk (108723575): (RefSeq) LOW QUALITY PROTEIN: protein tramtrack, alpha isoform [K09237]
  Mef2 (108728433): (RefSeq) myocyte-specific enhancer factor 2 isoform X1 [K09260]
  bi (108727781): (RefSeq) LOW QUALITY PROTEIN: optomotor-blind protein [K10176]
  tsl (108727689): torso-like protein [K12377]
  108730828: transcription factor Sp9 [K12379]
  RasGAP1 (108731942): Ras GTPase-activating protein 3 [K12380]
  Duox (108720823): dual oxidase [K13411; EC 1.6.3.1, 1.11.1.-]
  tkv (108724678): bone morphogenetic protein receptor type-1B [K13578; EC 2.7.11.30]
  emb (108721969): (RefSeq) exportin-1 isoform X1 [K14290]
  14-3-3zeta (108729278): 14-3-3 protein beta/theta/zeta [K16197]
  egr (108729208): eiger [K16678]
  wgn (108729934): wengen [K16679]
  sty (108725116): protein sprouty homolog 2 [K17383]
  Cka (108723847): striatin 1/3/4 [K17608]
  ksr (108731787): kinase suppressor of Ras 2 [K18529; EC 2.7.11.1]
  108720816: ras-responsive element-binding protein 1 isoform X1 [K20210]
  108731468: homeobox protein prospero [K20211]
  108722467: protein lozenge [K20214]
  108721327: dual specificity protein phosphatase 10 [K20216; EC 3.1.3.16, 3.1.3.48]
  msk (108726281): importin-7 [K20223]
  cic (108720632): (RefSeq) putative transcription factor capicua isoform X1 [K20225]
  108723212: female sterile (1) M3, polehole [K20227]
  fs(1)N (108726123): female sterile (1) Nasrat [K20228]
  108727683: kekkon-1 [K20230]
  dos (108727212): protein daughter of sevenless [K20231]
  Dok (108725474): docking protein 2 [K20234]
  108721522: raw [K20235]
  ave (108730349): sterile alpha motif domain-containing protein 10/12 [K28209]
